AGORA2 Bacteroides rodentium JCM 16496: Glycerophospholipid metabolism
Organism: Bacteroides rodentium JCM 16496
125 reactions and 24 genes.

- 1-acyl-sn-glycerol 3-phosphate(2-) + Dodecanoyl-ACP (n-C12:0ACP) → acyl carrier protein + 1,2-didodecanoyl-sn-glycerol 3-phosphate in the cytosol. 1-tetradecanoyl-sn-glycerol 3-phosphate O-acyltransferase (n-C12:0) (EC 2.3.1.51), encoded by Bacteroides_rodentium_JCM_16496__.RAST.CDS.4816 or Bacteroides_rodentium_JCM_16496__.RAST.CDS.4815.
- 2-methylbutanoyl-CoA(4-) + acyl carrier protein ⇌ 2-methylbutanoyl-ACP,2-methylbutyryl-ACP + CoA in the cytosol. 2-methylbutanoyl-CoA[acyl-carrier-protein] transferase (EC 2.3.1.180), encoded by Bacteroides_rodentium_JCM_16496__.RAST.CDS.1426.
- 14-methyl-hexa-decanoyl-ACP + CoA ⇌ acyl carrier protein + fa12coa,Anteiso-C17:0 CoA Anteisoheptadecanoyl-CoA in the cytosol. 14-methyl-hexa-decanoyl-ACP[acyl-carrier-protein] transferase (EC 2.3.1.180), encoded by Bacteroides_rodentium_JCM_16496__.RAST.CDS.1426.
- 12-methyl-tetra-decanoyl-ACP + CoA ⇌ acyl carrier protein + fa4coa,Anteiso-C15:0 CoA Anteisopentadecanoyl-CoA in the cytosol. 12-methyl-tetra-decanoyl-ACP[acyl-carrier-protein] transferase (EC 2.3.1.180), encoded by Bacteroides_rodentium_JCM_16496__.RAST.CDS.1426.
- acyl carrier protein + isobutyryl-CoA(4-) ⇌ 2-methylpropionyl-ACP,isobutyryl-ACP + CoA in the cytosol. 2-methylpropionyl-CoA[acyl-carrier-protein] transferase (EC 2.3.1.180), encoded by Bacteroides_rodentium_JCM_16496__.RAST.CDS.1426.
- 14-methyl-pentadecanoyl-ACP + CoA ⇌ acyl carrier protein + fa6coa,Iso-C16:0 CoA Isohexadecanoyl-CoA in the cytosol. 14-methyl-pentadecanoyl-ACP[acyl-carrier-protein] transferase (EC 2.3.1.180), encoded by Bacteroides_rodentium_JCM_16496__.RAST.CDS.1426.
- 15-methyl-hexa-decanoyl-ACP + CoA ⇌ acyl carrier protein + fa11coa, Iso-C17:0 CoA Isoheptadecanoyl-CoA in the cytosol. 15-methyl-hexa-decanoyl-ACP[acyl-carrier-protein] transferase (EC 2.3.1.180), encoded by Bacteroides_rodentium_JCM_16496__.RAST.CDS.1426.
- 13-methyl-tetra-decanoyl-ACP + CoA ⇌ acyl carrier protein + fa3coa,Iso-C15:0 CoA Isopentadecanoyl-CoA in the cytosol. 13-methyl-tetra-decanoyl-ACP[acyl-carrier-protein] transferase (EC 2.3.1.180), encoded by Bacteroides_rodentium_JCM_16496__.RAST.CDS.1426.
- 12-methyl-tridecanoyl-ACP + CoA ⇌ acyl carrier protein + fa1coa,Iso-C14:0 CoA Isotetradecanoyl-CoA in the cytosol. 12-methyl-tridecanoyl-ACP[acyl-carrier-protein] transferase (EC 2.3.1.180), encoded by Bacteroides_rodentium_JCM_16496__.RAST.CDS.1426.
- acyl carrier protein + Isovaleryl-CoA ⇌ 3-methylbutanoyl-ACP,isovaleryl-ACP + CoA in the cytosol. 3-methylbutanoyl-CoA[acyl-carrier-protein] transferase (EC 2.3.1.180), encoded by Bacteroides_rodentium_JCM_16496__.RAST.CDS.1426.
- CoA + Palmitoyl-ACP (n-C16:0ACP) ⇌ acyl carrier protein + Palmitoyl-CoA (n-C16:0CoA) in the cytosol. hexadecanoyl-ACP[acyl-carrier-protein] transferase (EC 2.3.1.180), encoded by Bacteroides_rodentium_JCM_16496__.RAST.CDS.1426.
- CoA + Octadecanoyl-ACP (n-C18:0ACP) ⇌ acyl carrier protein + Stearoyl-CoA (n-C18:0CoA) in the cytosol. stearyl-ACP[acyl-carrier-protein] transferase (EC 2.3.1.180), encoded by Bacteroides_rodentium_JCM_16496__.RAST.CDS.1426.
- CoA + Myristoyl-ACP (n-C14:0ACP) ⇌ acyl carrier protein + Tetradecanoyl-CoA (n-C14:0CoA) in the cytosol. tetradecanoyl-ACP[acyl-carrier-protein] transferase (EC 2.3.1.180), encoded by Bacteroides_rodentium_JCM_16496__.RAST.CDS.1426.
- 1-tetradecanoyl-sn-glycerol 3-phosphate + Tetradecanoyl-CoA (n-C14:0CoA) → CoA + 1,2-ditetradecanoyl-sn-glycerol 3-phosphate in the cytosol. myristoyl-1-acylglycerol-3-phosphate O-acyltransferase (EC 2.3.1.51), encoded by Bacteroides_rodentium_JCM_16496__.RAST.CDS.4815 or Bacteroides_rodentium_JCM_16496__.RAST.CDS.4816.
- CTP + H+ + 1,2-ditetradecanoyl-sn-glycerol 3-phosphate → CDP-1,2-ditetradecanoylglycerol + Diphosphate in the cytosol. CDP-diacylglycerol synthetase (n-C14:0) (EC 2.7.7.41), encoded by Bacteroides_rodentium_JCM_16496__.RAST.CDS.620.
- CDP-1,2-ditetradecanoylglycerol + Glycerol 3-phosphate → CMP + H+ + Phosphatidylglycerophosphate (ditetradecanoyl, n-C14:0) in the cytosol. Phosphatidylglycerol synthase (n-C14:0) (EC 2.7.8.5), encoded by Bacteroides_rodentium_JCM_16496__.RAST.CDS.4781 or Bacteroides_rodentium_JCM_16496__.RAST.CDS.4780.
- H2O + Phosphatidylglycerophosphate (ditetradecanoyl, n-C14:0) → Phosphatidylglycerol (ditetradecanoyl, n-C14:0) + phosphate in the cytosol. phosphatidylglycerol phosphate phosphatase (n-C14:0) (EC 3.1.3.27), encoded by Bacteroides_rodentium_JCM_16496__.RAST.CDS.4778.
- 2 Phosphatidylglycerol (ditetradecanoyl, n-C14:0) ⇌ cardiolipin (tetratetradecanoyl, n-C14:0) + Glycerol in the cytosol. myristoyl-cardiolipin synthase (EC 2.7.8.-), encoded by Bacteroides_rodentium_JCM_16496__.RAST.CDS.2534 or Bacteroides_rodentium_JCM_16496__.RAST.CDS.725 or Bacteroides_rodentium_JCM_16496__.RAST.CDS.2533.
- 2 Phosphatidylglycerol (dihexadecanoyl, n-C16:0) ⇌ cardiolipin (tetrahexadecanoyl, n-C16:0) + Glycerol in the cytosol. palmitoyl-cardiolipin synthase (EC 2.7.8.-), encoded by Bacteroides_rodentium_JCM_16496__.RAST.CDS.2533 or Bacteroides_rodentium_JCM_16496__.RAST.CDS.2534 or Bacteroides_rodentium_JCM_16496__.RAST.CDS.725.
- 2 Phosphatidylglycerol (dioctadecanoyl, n-C18:0) ⇌ cardiolipin (tetraoctadecanoyl, n-C18:0) + Glycerol in the cytosol. stearoyl-cardiolipin synthase (EC 2.7.8.-), encoded by Bacteroides_rodentium_JCM_16496__.RAST.CDS.2533 or Bacteroides_rodentium_JCM_16496__.RAST.CDS.2534 or Bacteroides_rodentium_JCM_16496__.RAST.CDS.725.
- 2 Phosphatidylglycerol (12-methyl-tetradecanoyl, anteiso-C15) ⇌ cardiolipin (12-methyl-tetradecanoyl, anteiso-C15) + Glycerol in the cytosol. anteisopentadecanoyl-cardiolipin synthase (EC 2.7.8.-), encoded by Bacteroides_rodentium_JCM_16496__.RAST.CDS.2534 or Bacteroides_rodentium_JCM_16496__.RAST.CDS.725 or Bacteroides_rodentium_JCM_16496__.RAST.CDS.2533.
- 2 Phosphatidylglycerol (14-methyl-hexadecanoyl, anteiso-C17) ⇌ cardiolipin (14-methyl-hexadecanoyl, anteiso-C17) + Glycerol in the cytosol. anteisoheptadecanoyl-cardiolipin synthase (EC 2.7.8.-), encoded by Bacteroides_rodentium_JCM_16496__.RAST.CDS.725 or Bacteroides_rodentium_JCM_16496__.RAST.CDS.2534 or Bacteroides_rodentium_JCM_16496__.RAST.CDS.2533.
- 2 Phosphatidylglycerol (12-methyltridecanoyl, iso-C14) ⇌ cardiolipin (12-methyl-tridecanoyl, iso-C14) + Glycerol in the cytosol. isotetradecanoyl-cardiolipin synthase (EC 2.7.8.-), encoded by Bacteroides_rodentium_JCM_16496__.RAST.CDS.2533 or Bacteroides_rodentium_JCM_16496__.RAST.CDS.2534 or Bacteroides_rodentium_JCM_16496__.RAST.CDS.725.
- 2 Phosphatidylglycerol (13-methyltetradecanoyl, iso-C15) ⇌ cardiolipin (13-methyl-tetradecanoyl, iso-C15) + Glycerol in the cytosol. isopentadecanoyl-cardiolipin synthase (EC 2.7.8.-), encoded by Bacteroides_rodentium_JCM_16496__.RAST.CDS.2533 or Bacteroides_rodentium_JCM_16496__.RAST.CDS.2534 or Bacteroides_rodentium_JCM_16496__.RAST.CDS.725.
- 2 Phosphatidylglycerol (14-methylpentadecanoyl, iso-C16) ⇌ cardiolipin (14-methyl-pentadecanoyl, iso-C16) + Glycerol in the cytosol. isohexadecanoyl-cardiolipin synthase (EC 2.7.8.-), encoded by Bacteroides_rodentium_JCM_16496__.RAST.CDS.2533 or Bacteroides_rodentium_JCM_16496__.RAST.CDS.725 or Bacteroides_rodentium_JCM_16496__.RAST.CDS.2534.
- 2 Phosphatidylglycerol (15-methyl-hexadecanoyl, iso-C17) ⇌ cardiolipin (15-methyl-hexadecanoyl, iso-C17) + Glycerol in the cytosol. isoheptadecanoyl-cardiolipin synthase (EC 2.7.8.-), encoded by Bacteroides_rodentium_JCM_16496__.RAST.CDS.725 or Bacteroides_rodentium_JCM_16496__.RAST.CDS.2534 or Bacteroides_rodentium_JCM_16496__.RAST.CDS.2533.
- ATP + Glycerol → ADP + Glycerol 3-phosphate + H+ in the cytosol. Glycerol Kinase (EC 2.7.1.30), encoded by Bacteroides_rodentium_JCM_16496__.RAST.CDS.114 or Bacteroides_rodentium_JCM_16496__.RAST.CDS.113.
- fa12coa,Anteiso-C17:0 CoA Anteisoheptadecanoyl-CoA + Glycerol 3-phosphate → 1-anteisoheptadecanoyl-sn-glycerol 3-phosphate (14-methyl-hexadecanoyl, anteiso-C17) + CoA in the cytosol. anteisoheptadecanoyl-glycerol-3-phosphate O-acyltransferase (EC 2.3.1.15), no gene assigned.
- 1-anteisoheptadecanoyl-sn-glycerol 3-phosphate (14-methyl-hexadecanoyl, anteiso-C17) + fa12coa,Anteiso-C17:0 CoA Anteisoheptadecanoyl-CoA → CoA + 1,2-dianteisoheptadecanoyl-sn-glycerol 3-phosphate (14-methyl-hexadecanoyl, anteiso-C17) in the cytosol. anteisoheptadecanoyl-1-acylglycerol-3-phosphate O-acyltransferase (EC 2.3.1.51), encoded by Bacteroides_rodentium_JCM_16496__.RAST.CDS.4815 or Bacteroides_rodentium_JCM_16496__.RAST.CDS.4816.
- CTP + H+ + 1,2-dianteisoheptadecanoyl-sn-glycerol 3-phosphate (14-methyl-hexadecanoyl, anteiso-C17) → CDP-1,2-dianteisoheptadecanoylglycerol (14-methyl-hexadecanoyl, anteiso-C17) + Diphosphate in the cytosol. anteisoheptadecanoyl-phosphatidate cytidylyltransferase (EC 2.7.7.41), encoded by Bacteroides_rodentium_JCM_16496__.RAST.CDS.620.
- CDP-1,2-dianteisoheptadecanoylglycerol (14-methyl-hexadecanoyl, anteiso-C17) + Glycerol 3-phosphate → CMP + H+ + Phosphatidylglycerophosphate (14-methyl-hexadecanoyl, anteiso-C17) in the cytosol. anteisoheptadecanoyl-CDPdiacylglycerolsn-glycerol-3-phosphate 3-phosphatidyltransferase (EC 2.7.8.5), encoded by Bacteroides_rodentium_JCM_16496__.RAST.CDS.4781 or Bacteroides_rodentium_JCM_16496__.RAST.CDS.4780.
- H2O + Phosphatidylglycerophosphate (14-methyl-hexadecanoyl, anteiso-C17) → Phosphatidylglycerol (14-methyl-hexadecanoyl, anteiso-C17) + phosphate in the cytosol. anteisoheptadecanoyl-Phosphatidylglycerophosphate phosphohydrolase (EC 3.1.3.27), encoded by Bacteroides_rodentium_JCM_16496__.RAST.CDS.4778.
- CDP-1,2-dianteisoheptadecanoylglycerol (14-methyl-hexadecanoyl, anteiso-C17) + L-serine → CMP + H+ + Phosphatidylserine (14-methyl-hexadecanoyl, anteiso-C17) in the cytosol. anteisoheptadecanoyl-CDPdiacylglycerol-serine O-phosphatidyltransferase (EC 2.7.8.8), encoded by Bacteroides_rodentium_JCM_16496__.RAST.CDS.2506.
- H+ + Phosphatidylserine (14-methyl-hexadecanoyl, anteiso-C17) → CO2 + Phosphatidylethanolamine (14-methyl-hexadecanoyl, anteiso-C17) in the cytosol. anteisoheptadecanoyl-phosphatidylserine decarboxylase (EC 4.1.1.65), encoded by Bacteroides_rodentium_JCM_16496__.RAST.CDS.2507.
- Glycerol 3-phosphate + fa11coa, Iso-C17:0 CoA Isoheptadecanoyl-CoA → 1-isoheptadecanoyl-sn-glycerol 3-phosphate (15-methyl-hexadecanoyl, iso-C17) + CoA in the cytosol. isoheptadecanoyl-glycerol-3-phosphate O-acyltransferase (EC 2.3.1.15), no gene assigned.
- 1-isoheptadecanoyl-sn-glycerol 3-phosphate (15-methyl-hexadecanoyl, iso-C17) + fa11coa, Iso-C17:0 CoA Isoheptadecanoyl-CoA → CoA + 1,2-diisoheptadecanoyl-sn-glycerol 3-phosphate (15-methyl-hexadecanoyl, iso-C17) in the cytosol. isoheptadecanoyl-1-acylglycerol-3-phosphate O-acyltransferase (EC 2.3.1.51), encoded by Bacteroides_rodentium_JCM_16496__.RAST.CDS.4815 or Bacteroides_rodentium_JCM_16496__.RAST.CDS.4816.
- CTP + H+ + 1,2-diisoheptadecanoyl-sn-glycerol 3-phosphate (15-methyl-hexadecanoyl, iso-C17) → CDP-1,2-diisoheptadecanoylglycerol (15-methyl-hexadecanoyl, iso-C17) + Diphosphate in the cytosol. isoheptadecanoyl-phosphatidate cytidylyltransferase (EC 2.7.7.41), encoded by Bacteroides_rodentium_JCM_16496__.RAST.CDS.620.
- CDP-1,2-diisoheptadecanoylglycerol (15-methyl-hexadecanoyl, iso-C17) + Glycerol 3-phosphate → CMP + H+ + Phosphatidylglycerophosphate (15-methyl-hexadecanoyl, iso-C17) in the cytosol. isoheptadecanoyl-CDPdiacylglycerolsn-glycerol-3-phosphate 3-phosphatidyltransferase (EC 2.7.8.5), encoded by Bacteroides_rodentium_JCM_16496__.RAST.CDS.4781 or Bacteroides_rodentium_JCM_16496__.RAST.CDS.4780.
- H2O + Phosphatidylglycerophosphate (15-methyl-hexadecanoyl, iso-C17) → Phosphatidylglycerol (15-methyl-hexadecanoyl, iso-C17) + phosphate in the cytosol. isoheptadecanoyl-Phosphatidylglycerophosphate phosphohydrolase (EC 3.1.3.27), encoded by Bacteroides_rodentium_JCM_16496__.RAST.CDS.4778.
- CDP-1,2-diisoheptadecanoylglycerol (15-methyl-hexadecanoyl, iso-C17) + L-serine → CMP + H+ + Phosphatidylserine (15-methyl-hexadecanoyl, iso-C17) in the cytosol. isoheptadecanoyl-CDPdiacylglycerol-serine O-phosphatidyltransferase (EC 2.7.8.8), encoded by Bacteroides_rodentium_JCM_16496__.RAST.CDS.2506.
- H+ + Phosphatidylserine (15-methyl-hexadecanoyl, iso-C17) → CO2 + Phosphatidylethanolamine (15-methyl-hexadecanoyl, iso-C17) in the cytosol. isoheptadecanoyl-phosphatidylserine decarboxylase (EC 4.1.1.65), encoded by Bacteroides_rodentium_JCM_16496__.RAST.CDS.2507.
- CTP + Glycerol 3-phosphate + H+ → CDPglycerol + Diphosphate in the cytosol. glycerol-3-phosphate cytidylyltransferase (EC 2.7.7.39), encoded by Bacteroides_rodentium_JCM_16496__.RAST.CDS.5098.
- Glycerol 3-phosphate + NAD+ ⇌ Dihydroxyacetone phosphate + H+ + NADH in the cytosol. Glycerol-3-Phosphate Dehydrogenase (NAD) (EC 1.1.1.94), encoded by Bacteroides_rodentium_JCM_16496__.RAST.CDS.4282.
- Dihydroxyacetone phosphate + H2O → glycerone + phosphate in the cytosol. Alkaline Phosphatase (EC 3.1.3.1), encoded by Bacteroides_rodentium_JCM_16496__.RAST.CDS.2611 or Bacteroides_rodentium_JCM_16496__.RAST.CDS.2793 or Bacteroides_rodentium_JCM_16496__.RAST.CDS.2794 or Bacteroides_rodentium_JCM_16496__.RAST.CDS.1636.
- Glycerol 3-phosphate + NADP+ → Dihydroxyacetone phosphate + H+ + NADPH in the cytosol. glycerol-3-phosphate dehydrogenase (NADP) (EC 1.1.1.94), encoded by Bacteroides_rodentium_JCM_16496__.RAST.CDS.4282.
- CDP-1,2-didodecanoylglycerol + Glycerol 3-phosphate → CMP + H+ + Phosphatidylglycerophosphate (didodecanoyl, n-C12:0) in the cytosol. Phosphatidylglycerol synthase (n-C12:0) (EC 2.7.8.5), encoded by Bacteroides_rodentium_JCM_16496__.RAST.CDS.4781 or Bacteroides_rodentium_JCM_16496__.RAST.CDS.4780.
- H2O + Phosphatidylglycerophosphate (didodecanoyl, n-C12:0) → Phosphatidylglycerol (didodecanoyl, n-C12:0) + phosphate in the cytosol. phosphatidylglycerol phosphate phosphatase (n-C14:0) (EC 3.1.3.27), encoded by Bacteroides_rodentium_JCM_16496__.RAST.CDS.4778.
- CDP-1,2-ditetradec-7-enoylglycerol + Glycerol 3-phosphate → CMP + H+ + Phosphatidylglycerophosphate (ditetradec-7-enoyl, n-C14:1) in the cytosol. Phosphatidylglycerol synthase (n-C14:1) (EC 2.7.8.5), encoded by Bacteroides_rodentium_JCM_16496__.RAST.CDS.4780 or Bacteroides_rodentium_JCM_16496__.RAST.CDS.4781.
- H2O + Phosphatidylglycerophosphate (ditetradec-7-enoyl, n-C14:1) → Phosphatidylglycerol (ditetradec-7-enoyl, n-C14:1) + phosphate in the cytosol. phosphatidylglycerol phosphate phosphatase (n-C14:1) (EC 3.1.3.27), encoded by Bacteroides_rodentium_JCM_16496__.RAST.CDS.4778.
- CDP-1,2-dihexadecanoylglycerol + Glycerol 3-phosphate → CMP + H+ + Phosphatidylglycerophosphate (dihexadecanoyl, n-C16:0) in the cytosol. Phosphatidylglycerol synthase (n-C16:0) (EC 2.7.8.5), encoded by Bacteroides_rodentium_JCM_16496__.RAST.CDS.4781 or Bacteroides_rodentium_JCM_16496__.RAST.CDS.4780.
- H2O + Phosphatidylglycerophosphate (dihexadecanoyl, n-C16:0) → Phosphatidylglycerol (dihexadecanoyl, n-C16:0) + phosphate in the cytosol. phosphatidylglycerol phosphate phosphatase (n-C16:0) (EC 3.1.3.27), encoded by Bacteroides_rodentium_JCM_16496__.RAST.CDS.4778.
- CDP-1,2-dihexadec-9-enoylglycerol + Glycerol 3-phosphate → CMP + H+ + Phosphatidylglycerophosphate (dihexadec-9-enoyl, n-C16:1) in the cytosol. Phosphatidylglycerol synthase (n-C16:1) (EC 2.7.8.5), encoded by Bacteroides_rodentium_JCM_16496__.RAST.CDS.4781 or Bacteroides_rodentium_JCM_16496__.RAST.CDS.4780.
- H2O + Phosphatidylglycerophosphate (dihexadec-9-enoyl, n-C16:1) → Phosphatidylglycerol (dihexadec-9-enoyl, n-C16:1) + phosphate in the cytosol. phosphatidylglycerol phosphate phosphatase (n-C16:1) (EC 3.1.3.27), encoded by Bacteroides_rodentium_JCM_16496__.RAST.CDS.4778.
- CDP-1,2-dioctadecanoylglycerol + Glycerol 3-phosphate → CMP + H+ + Phosphatidylglycerophosphate (dioctadecanoyl, n-C18:0) in the cytosol. Phosphatidylglycerol synthase (n-C18:0) (EC 2.7.8.5), encoded by Bacteroides_rodentium_JCM_16496__.RAST.CDS.4780 or Bacteroides_rodentium_JCM_16496__.RAST.CDS.4781.
- H2O + Phosphatidylglycerophosphate (dioctadecanoyl, n-C18:0) → Phosphatidylglycerol (dioctadecanoyl, n-C18:0) + phosphate in the cytosol. phosphatidylglycerol phosphate phosphatase (n-C18:0) (EC 3.1.3.27), encoded by Bacteroides_rodentium_JCM_16496__.RAST.CDS.4778.
- CDP-1,2-dioctadec-11-enoylglycerol + Glycerol 3-phosphate → CMP + H+ + Phosphatidylglycerophosphate (dioctadec-11-enoyl, n-C18:1) in the cytosol. Phosphatidylglycerol synthase (n-C18:1) (EC 2.7.8.5), encoded by Bacteroides_rodentium_JCM_16496__.RAST.CDS.4781 or Bacteroides_rodentium_JCM_16496__.RAST.CDS.4780.
- H2O + Phosphatidylglycerophosphate (dioctadec-11-enoyl, n-C18:1) → Phosphatidylglycerol (dioctadec-11-enoyl, n-C18:1) + phosphate in the cytosol. phosphatidylglycerol phosphate phosphatase (n-C18:1) (EC 3.1.3.27), encoded by Bacteroides_rodentium_JCM_16496__.RAST.CDS.4778.
- CDP-1,2-dianteisopentadecanoylglycerol (12-methyl-tetradecanoyl, anteiso-C15) + Glycerol 3-phosphate → CMP + H+ + Phosphatidylglycerophosphate (12-methyl-tetradecanoyl, anteiso-C15) in the cytosol. anteisopentadecanoyl-CDPdiacylglycerolsn-glycerol-3-phosphate 3-phosphatidyltransferase (EC 2.7.8.5), encoded by Bacteroides_rodentium_JCM_16496__.RAST.CDS.4780 or Bacteroides_rodentium_JCM_16496__.RAST.CDS.4781.
- H2O + Phosphatidylglycerophosphate (12-methyl-tetradecanoyl, anteiso-C15) → Phosphatidylglycerol (12-methyl-tetradecanoyl, anteiso-C15) + phosphate in the cytosol. anteisopentadecanoyl-Phosphatidylglycerophosphate phosphohydrolase (EC 3.1.3.27), encoded by Bacteroides_rodentium_JCM_16496__.RAST.CDS.4778.
- CDP-1,2-diisotetradecanoylglycerol (12-methyl-tridecanoyl, iso-C14) + Glycerol 3-phosphate → CMP + H+ + Phosphatidylglycerophosphate (12-methyltridecanoyl, iso-C14) in the cytosol. isotetradecanoyl-CDPdiacylglycerolsn-glycerol-3-phosphate 3-phosphatidyltransferase (EC 2.7.8.5), encoded by Bacteroides_rodentium_JCM_16496__.RAST.CDS.4781 or Bacteroides_rodentium_JCM_16496__.RAST.CDS.4780.
- H2O + Phosphatidylglycerophosphate (12-methyltridecanoyl, iso-C14) → Phosphatidylglycerol (12-methyltridecanoyl, iso-C14) + phosphate in the cytosol. isotetradecanoyl-Phosphatidylglycerophosphate phosphohydrolase (EC 3.1.3.27), encoded by Bacteroides_rodentium_JCM_16496__.RAST.CDS.4778.
- CDP-1,2-diisopentadecanoylglycerol (13-methyl-tetradecanoyl, iso-C15) + Glycerol 3-phosphate → CMP + H+ + Phosphatidylglycerophosphate (13-methyltetradecanoyl, iso-C15) in the cytosol. isopentadecanoyl-CDPdiacylglycerolsn-glycerol-3-phosphate 3-phosphatidyltransferase (EC 2.7.8.5), encoded by Bacteroides_rodentium_JCM_16496__.RAST.CDS.4781 or Bacteroides_rodentium_JCM_16496__.RAST.CDS.4780.
- H2O + Phosphatidylglycerophosphate (13-methyltetradecanoyl, iso-C15) → Phosphatidylglycerol (13-methyltetradecanoyl, iso-C15) + phosphate in the cytosol. isopentadecanoyl-Phosphatidylglycerophosphate phosphohydrolase (EC 3.1.3.27), encoded by Bacteroides_rodentium_JCM_16496__.RAST.CDS.4778.
- CDP-1,2-diisohexadecanoylglycerol (14-methyl-pentadecanoyl, iso-C16) + Glycerol 3-phosphate → CMP + H+ + Phosphatidylglycerophosphate (14-methylpentadecanoyl, iso-C16) in the cytosol. isohexadecanoyl-CDPdiacylglycerolsn-glycerol-3-phosphate 3-phosphatidyltransferase (EC 2.7.8.5), encoded by Bacteroides_rodentium_JCM_16496__.RAST.CDS.4781 or Bacteroides_rodentium_JCM_16496__.RAST.CDS.4780.
- H2O + Phosphatidylglycerophosphate (14-methylpentadecanoyl, iso-C16) → Phosphatidylglycerol (14-methylpentadecanoyl, iso-C16) + phosphate in the cytosol. isohexadecanoyl-Phosphatidylglycerophosphate phosphohydrolase (EC 3.1.3.27), encoded by Bacteroides_rodentium_JCM_16496__.RAST.CDS.4778.
- CDP-1,2-ditetradecanoylglycerol + L-serine → CMP + H+ + phosphatidylserine (ditetradecanoyl, n-C14:0) in the cytosol. Phosphatidylserine syntase (n-C14:0) (EC 2.7.8.8), encoded by Bacteroides_rodentium_JCM_16496__.RAST.CDS.2506.
- H+ + phosphatidylserine (ditetradecanoyl, n-C14:0) → CO2 + phosphatidylethanolamine (ditetradecanoyl, n-C14:0) in the cytosol. Phosphatidylserine decarboxylase (n-C14:0) (EC 4.1.1.65), encoded by Bacteroides_rodentium_JCM_16496__.RAST.CDS.2507.
- 1-octadecanoyl-sn-glycerol 3-phosphate + Stearoyl-CoA (n-C18:0CoA) → CoA + 1,2-dioctadecanoyl-sn-glycerol 3-phosphate in the cytosol. stearoyl-1-acylglycerol-3-phosphate O-acyltransferase (EC 2.3.1.51), encoded by Bacteroides_rodentium_JCM_16496__.RAST.CDS.4815 or Bacteroides_rodentium_JCM_16496__.RAST.CDS.4816.
- CTP + H+ + 1,2-dioctadecanoyl-sn-glycerol 3-phosphate → CDP-1,2-dioctadecanoylglycerol + Diphosphate in the cytosol. CDP-diacylglycerol synthetase (n-C18:0) (EC 2.7.7.41), encoded by Bacteroides_rodentium_JCM_16496__.RAST.CDS.620.
- CDP-1,2-dioctadecanoylglycerol + L-serine → CMP + H+ + phosphatidylserine (dioctadecanoyl, n-C18:0) in the cytosol. Phosphatidylserine syntase (n-C18:0) (EC 2.7.8.8), encoded by Bacteroides_rodentium_JCM_16496__.RAST.CDS.2506.
- H+ + phosphatidylserine (dioctadecanoyl, n-C18:0) → CO2 + phosphatidylethanolamine (dioctadecanoyl, n-C18:0) in the cytosol. Phosphatidylserine decarboxylase (n-C18:0) (EC 4.1.1.65), encoded by Bacteroides_rodentium_JCM_16496__.RAST.CDS.2507.
- 1-hexadecanoyl-sn-glycerol 3-phosphate + Palmitoyl-CoA (n-C16:0CoA) → CoA + 1,2-dihexadecanoyl-sn-glycerol 3-phosphate in the cytosol. palmitoyl-1-acylglycerol-3-phosphate O-acyltransferase (EC 2.3.1.51), encoded by Bacteroides_rodentium_JCM_16496__.RAST.CDS.4816 or Bacteroides_rodentium_JCM_16496__.RAST.CDS.4815.
- CTP + H+ + 1,2-dihexadecanoyl-sn-glycerol 3-phosphate → CDP-1,2-dihexadecanoylglycerol + Diphosphate in the cytosol. CDP-diacylglycerol synthetase (n-C16:0) (EC 2.7.7.41), encoded by Bacteroides_rodentium_JCM_16496__.RAST.CDS.620.
- CDP-1,2-dihexadecanoylglycerol + L-serine → CMP + H+ + phosphatidylserine (dihexadecanoyl, n-C16:0) in the cytosol. Phosphatidylserine syntase (n-C16:0) (EC 2.7.8.8), encoded by Bacteroides_rodentium_JCM_16496__.RAST.CDS.2506.
- H+ + phosphatidylserine (dihexadecanoyl, n-C16:0) → CO2 + phosphatidylethanolamine (dihexadecanoyl, n-C16:0) in the cytosol. Phosphatidylserine decarboxylase (n-C16:0) (EC 4.1.1.65), encoded by Bacteroides_rodentium_JCM_16496__.RAST.CDS.2507.
- 1-isotetradecanoyl-sn-glycerol 3-phosphate (12-methyl-tridecanoyl, iso-C14) + fa1coa,Iso-C14:0 CoA Isotetradecanoyl-CoA → CoA + H+ + 1,2-diisotetradecanoyl-sn-glycerol 3-phosphate (12-methyl-tridecanoyl, iso-C14) in the cytosol. isotetradecanoyl-1-acylglycerol-3-phosphate O-acyltransferase (EC 2.3.1.51), encoded by Bacteroides_rodentium_JCM_16496__.RAST.CDS.4816 or Bacteroides_rodentium_JCM_16496__.RAST.CDS.4815.
- CTP + H+ + 1,2-diisotetradecanoyl-sn-glycerol 3-phosphate (12-methyl-tridecanoyl, iso-C14) → CDP-1,2-diisotetradecanoylglycerol (12-methyl-tridecanoyl, iso-C14) + Diphosphate in the cytosol. isotetradecanoyl-phosphatidate cytidylyltransferase (EC 2.7.7.41), encoded by Bacteroides_rodentium_JCM_16496__.RAST.CDS.620.
- CDP-1,2-diisotetradecanoylglycerol (12-methyl-tridecanoyl, iso-C14) + L-serine → CMP + H+ + Phosphatidylserine (12-methyl-tridecanoyl, iso-C14) in the cytosol. isotetradecanoyl-CDPdiacylglycerol-serine O-phosphatidyltransferase (EC 2.7.8.8), encoded by Bacteroides_rodentium_JCM_16496__.RAST.CDS.2506.
- H+ + Phosphatidylserine (12-methyl-tridecanoyl, iso-C14) → CO2 + Phosphatidylethanolamine (12-methyl-tridecanoyl, iso-C14) in the cytosol. isotetradecanoyl-phosphatidylserine decarboxylase (EC 4.1.1.65), encoded by Bacteroides_rodentium_JCM_16496__.RAST.CDS.2507.
- 1-isopentadecanoyl-sn-glycerol 3-phosphate (13-methyl-tetradecanoyl, iso-C15) + fa3coa,Iso-C15:0 CoA Isopentadecanoyl-CoA → CoA + H+ + 1,2-diisopentadecanoyl-sn-glycerol 3-phosphate (13-methyl-tetradecanoyl, iso-C15) in the cytosol. isopentadecanoyl-1-acylglycerol-3-phosphate O-acyltransferase (EC 2.3.1.51), encoded by Bacteroides_rodentium_JCM_16496__.RAST.CDS.4815 or Bacteroides_rodentium_JCM_16496__.RAST.CDS.4816.
- CTP + H+ + 1,2-diisopentadecanoyl-sn-glycerol 3-phosphate (13-methyl-tetradecanoyl, iso-C15) → CDP-1,2-diisopentadecanoylglycerol (13-methyl-tetradecanoyl, iso-C15) + Diphosphate in the cytosol. isopentadecanoyl-phosphatidate cytidylyltransferase (EC 2.7.7.41), encoded by Bacteroides_rodentium_JCM_16496__.RAST.CDS.620.
- CDP-1,2-diisopentadecanoylglycerol (13-methyl-tetradecanoyl, iso-C15) + L-serine → CMP + H+ + Phosphatidylserine (13-methyl-tetradecanoyl, iso-C15) in the cytosol. isopentadecanoyl-CDPdiacylglycerol-serine O-phosphatidyltransferase (EC 2.7.8.8), encoded by Bacteroides_rodentium_JCM_16496__.RAST.CDS.2506.
- H+ + Phosphatidylserine (13-methyl-tetradecanoyl, iso-C15) → CO2 + Phosphatidylethanolamine (13-methyl-tetradecanoyl, iso-C15) in the cytosol. isopentadecanoyl-phosphatidylserine decarboxylase (EC 4.1.1.65), encoded by Bacteroides_rodentium_JCM_16496__.RAST.CDS.2507.
- 1-isohexadecanoyl-sn-glycerol 3-phosphate (14-methyl-pentadecanoyl, iso-C16) + fa6coa,Iso-C16:0 CoA Isohexadecanoyl-CoA → CoA + H+ + 1,2-diisohexadecanoyl-sn-glycerol 3-phosphate (14-methyl-pentadecanoyl, iso-C16) in the cytosol. isohexadecanoyl-1-acylglycerol-3-phosphate O-acyltransferase (EC 2.3.1.51), encoded by Bacteroides_rodentium_JCM_16496__.RAST.CDS.4815 or Bacteroides_rodentium_JCM_16496__.RAST.CDS.4816.
- CTP + H+ + 1,2-diisohexadecanoyl-sn-glycerol 3-phosphate (14-methyl-pentadecanoyl, iso-C16) → CDP-1,2-diisohexadecanoylglycerol (14-methyl-pentadecanoyl, iso-C16) + Diphosphate in the cytosol. isohexadecanoyl-phosphatidate cytidylyltransferase (EC 2.7.7.41), encoded by Bacteroides_rodentium_JCM_16496__.RAST.CDS.620.
- CDP-1,2-diisohexadecanoylglycerol (14-methyl-pentadecanoyl, iso-C16) + L-serine → CMP + H+ + Phosphatidylserine (14-methyl-pentadecanoyl, iso-C16) in the cytosol. isohexadecanoyl-CDPdiacylglycerol-serine O-phosphatidyltransferase (EC 2.7.8.8), encoded by Bacteroides_rodentium_JCM_16496__.RAST.CDS.2506.
- H+ + Phosphatidylserine (14-methyl-pentadecanoyl, iso-C16) → CO2 + Phosphatidylethanolamine (14-methyl-pentadecanoyl, iso-C16) in the cytosol. isohexadecanoyl-phosphatidylserine decarboxylase (EC 4.1.1.65), encoded by Bacteroides_rodentium_JCM_16496__.RAST.CDS.2507.
- 1-anteisopentadecanoyl-sn-glycerol 3-phosphate (12-methyl-tetradecanoyl, anteiso-C15) + fa4coa,Anteiso-C15:0 CoA Anteisopentadecanoyl-CoA → CoA + H+ + 1,2-dianteisopentadecanoyl-sn-glycerol 3-phosphate (12-methyl-tetradecanoyl, anteiso-C15) in the cytosol. anteisopentadecanoyl-1-acylglycerol-3-phosphate O-acyltransferase (EC 2.3.1.51), encoded by Bacteroides_rodentium_JCM_16496__.RAST.CDS.4816 or Bacteroides_rodentium_JCM_16496__.RAST.CDS.4815.
- CTP + H+ + 1,2-dianteisopentadecanoyl-sn-glycerol 3-phosphate (12-methyl-tetradecanoyl, anteiso-C15) → CDP-1,2-dianteisopentadecanoylglycerol (12-methyl-tetradecanoyl, anteiso-C15) + Diphosphate in the cytosol. anteisopentadecanoyl-phosphatidate cytidylyltransferase (EC 2.7.7.41), encoded by Bacteroides_rodentium_JCM_16496__.RAST.CDS.620.
- CDP-1,2-dianteisopentadecanoylglycerol (12-methyl-tetradecanoyl, anteiso-C15) + L-serine → CMP + H+ + Phosphatidylserine (12-methyl-tetradecanoyl, anteiso-C15) in the cytosol. anteisopentadecanoyl-CDPdiacylglycerol-serine O-phosphatidyltransferase (EC 2.7.8.8), encoded by Bacteroides_rodentium_JCM_16496__.RAST.CDS.2506.
- H+ + Phosphatidylserine (12-methyl-tetradecanoyl, anteiso-C15) → CO2 + Phosphatidylethanolamine (12-methyl-tetradecanoyl, anteiso-C15) in the cytosol. anteisopentadecanoyl-phosphatidylserine decarboxylase (EC 4.1.1.65), encoded by Bacteroides_rodentium_JCM_16496__.RAST.CDS.2507.
- CTP + H+ + 1,2-didodecanoyl-sn-glycerol 3-phosphate → CDP-1,2-didodecanoylglycerol + Diphosphate in the cytosol. CDP-diacylglycerol synthetase (n-C12:0) (EC 2.7.7.41), encoded by Bacteroides_rodentium_JCM_16496__.RAST.CDS.620.
- CDP-1,2-didodecanoylglycerol + L-serine → CMP + H+ + phosphatidylserine (didodecanoyl, n-C12:0) in the cytosol. Phosphatidylserine syntase (n-C12:0) (EC 2.7.8.8), encoded by Bacteroides_rodentium_JCM_16496__.RAST.CDS.2506.
- H+ + phosphatidylserine (didodecanoyl, n-C12:0) → CO2 + phosphatidylethanolamine (didodecanoyl, n-C12:0) in the cytosol. Phosphatidylserine decarboxylase (n-C12:0) (EC 4.1.1.65), encoded by Bacteroides_rodentium_JCM_16496__.RAST.CDS.2507.
- 1-tetradecanoyl-sn-glycerol 3-phosphate + Myristoyl-ACP (n-C14:0ACP) → acyl carrier protein + 1,2-ditetradecanoyl-sn-glycerol 3-phosphate in the cytosol. 1-tetradecanoyl-sn-glycerol 3-phosphate O-acyltransferase (n-C14:0) (EC 2.3.1.51), encoded by Bacteroides_rodentium_JCM_16496__.RAST.CDS.4816 or Bacteroides_rodentium_JCM_16496__.RAST.CDS.4815.
- 1-tetradec-7-enoyl-sn-glycerol 3-phosphate + cis-tetradec-7-enoyl-[acyl-carrier protein] (n-C14:1) → acyl carrier protein + 1,2-ditetradec-7-enoyl-sn-glycerol 3-phosphate in the cytosol. 1-tetradec-7-enoyl-sn-glycerol 3-phosphate O-acyltransferase (n-C14:1) (EC 2.3.1.51), encoded by Bacteroides_rodentium_JCM_16496__.RAST.CDS.4816 or Bacteroides_rodentium_JCM_16496__.RAST.CDS.4815.
- CTP + H+ + 1,2-ditetradec-7-enoyl-sn-glycerol 3-phosphate → CDP-1,2-ditetradec-7-enoylglycerol + Diphosphate in the cytosol. CDP-diacylglycerol synthetase (n-C14:1) (EC 2.7.7.41), encoded by Bacteroides_rodentium_JCM_16496__.RAST.CDS.620.
- CDP-1,2-ditetradec-7-enoylglycerol + L-serine → CMP + H+ + phosphatidylserine (ditetradec-7-enoyl, n-C14:1) in the cytosol. Phosphatidylserine syntase (n-C14:1) (EC 2.7.8.8), encoded by Bacteroides_rodentium_JCM_16496__.RAST.CDS.2506.
- H+ + phosphatidylserine (ditetradec-7-enoyl, n-C14:1) → CO2 + phosphatidylethanolamine (ditetradec-7-enoyl, n-C14:1) in the cytosol. Phosphatidylserine decarboxylase (n-C14:1) (EC 4.1.1.65), encoded by Bacteroides_rodentium_JCM_16496__.RAST.CDS.2507.
- 1-hexadecanoyl-sn-glycerol 3-phosphate + Palmitoyl-ACP (n-C16:0ACP) → acyl carrier protein + 1,2-dihexadecanoyl-sn-glycerol 3-phosphate in the cytosol. 1-hexadecanoyl-sn-glycerol 3-phosphate O-acyltransferase (n-C16:0) (EC 2.3.1.51), encoded by Bacteroides_rodentium_JCM_16496__.RAST.CDS.4815 or Bacteroides_rodentium_JCM_16496__.RAST.CDS.4816.
- 1-hexadec-9-enoyl-sn-glycerol 3-phosphate + cis-hexadec-9-enoyl-[acyl-carrier protein] (n-C16:1) → acyl carrier protein + 1,2-dihexadec-9-enoyl-sn-glycerol 3-phosphate in the cytosol. 1-hexadec-7-enoyl-sn-glycerol 3-phosphate O-acyltransferase (n-C16:1) (EC 2.3.1.51), encoded by Bacteroides_rodentium_JCM_16496__.RAST.CDS.4815 or Bacteroides_rodentium_JCM_16496__.RAST.CDS.4816.
- CTP + H+ + 1,2-dihexadec-9-enoyl-sn-glycerol 3-phosphate → CDP-1,2-dihexadec-9-enoylglycerol + Diphosphate in the cytosol. CDP-diacylglycerol synthetase (n-C16:1) (EC 2.7.7.41), encoded by Bacteroides_rodentium_JCM_16496__.RAST.CDS.620.
- CDP-1,2-dihexadec-9-enoylglycerol + L-serine → CMP + H+ + phosphatidylserine (dihexadec-9-enoyl, n-C16:1) in the cytosol. Phosphatidylserine syntase (n-C16:1) (EC 2.7.8.8), encoded by Bacteroides_rodentium_JCM_16496__.RAST.CDS.2506.
- H+ + phosphatidylserine (dihexadec-9-enoyl, n-C16:1) → CO2 + phosphatidylethanolamine (dihexadec-9enoyl, n-C16:1) in the cytosol. Phosphatidylserine decarboxylase (n-C16:1) (EC 4.1.1.65), encoded by Bacteroides_rodentium_JCM_16496__.RAST.CDS.2507.
- 1-octadecanoyl-sn-glycerol 3-phosphate + Octadecanoyl-ACP (n-C18:0ACP) → acyl carrier protein + 1,2-dioctadecanoyl-sn-glycerol 3-phosphate in the cytosol. 1-octadecanoyl-sn-glycerol 3-phosphate O-acyltransferase (n-C18:0) (EC 2.3.1.51), encoded by Bacteroides_rodentium_JCM_16496__.RAST.CDS.4815 or Bacteroides_rodentium_JCM_16496__.RAST.CDS.4816.
- 1-octadec-11-enoyl-sn-glycerol 3-phosphate + cis-octadec-11-enoyl-[acyl-carrier protein] (n-C18:1) → acyl carrier protein + 1,2-dioctadec-11-enoyl-sn-glycerol 3-phosphate in the cytosol. 1-octadec-7-enoyl-sn-glycerol 3-phosphate O-acyltransferase (n-C18:1) (EC 2.3.1.51), encoded by Bacteroides_rodentium_JCM_16496__.RAST.CDS.4815 or Bacteroides_rodentium_JCM_16496__.RAST.CDS.4816.
- CTP + H+ + 1,2-dioctadec-11-enoyl-sn-glycerol 3-phosphate → CDP-1,2-dioctadec-11-enoylglycerol + Diphosphate in the cytosol. CDP-diacylglycerol synthetase (n-C18:1) (EC 2.7.7.41), encoded by Bacteroides_rodentium_JCM_16496__.RAST.CDS.620.
- CDP-1,2-dioctadec-11-enoylglycerol + L-serine → CMP + H+ + phosphatidylserine (dioctadec-11-enoyl, n-C18:1) in the cytosol. Phosphatidylserine syntase (n-C18:1) (EC 2.7.8.8), encoded by Bacteroides_rodentium_JCM_16496__.RAST.CDS.2506.
- H+ + phosphatidylserine (dioctadec-11-enoyl, n-C18:1) → CO2 + phosphatidylethanolamine (dioctadec-11-enoyl, n-C18:1) in the cytosol. Phosphatidylserine decarboxylase (n-C18:1) (EC 4.1.1.65), encoded by Bacteroides_rodentium_JCM_16496__.RAST.CDS.2507.
- 1,2-Diacyl-sn-glycerol (didodecanoyl, n-C12:0) + ATP → ADP + H+ + 1,2-didodecanoyl-sn-glycerol 3-phosphate in the cytosol. diacylglycerol kinase (n-C12:0) (EC 2.7.1.107), encoded by Bacteroides_rodentium_JCM_16496__.RAST.CDS.4527.
- 1,2-Diacyl-sn-glycerol (ditetradecanoyl, n-C14:0) + ATP → ADP + H+ + 1,2-ditetradecanoyl-sn-glycerol 3-phosphate in the cytosol. diacylglycerol kinase (n-C14:0) (EC 2.7.1.107), encoded by Bacteroides_rodentium_JCM_16496__.RAST.CDS.4527.
- 1,2-Diacyl-sn-glycerol (ditetradec-7-enoyl, n-C14:1) + ATP → ADP + H+ + 1,2-ditetradec-7-enoyl-sn-glycerol 3-phosphate in the cytosol. diacylglycerol kinase (n-C14:1) (EC 2.7.1.107), encoded by Bacteroides_rodentium_JCM_16496__.RAST.CDS.4527.
- 1,2-Diacyl-sn-glycerol (dihexadecanoyl, n-C16:0) + ATP → ADP + H+ + 1,2-dihexadecanoyl-sn-glycerol 3-phosphate in the cytosol. diacylglycerol kinase (n-C16:0) (EC 2.7.1.107), encoded by Bacteroides_rodentium_JCM_16496__.RAST.CDS.4527.
- 1,2-Diacyl-sn-glycerol (dihexadec-9-enoyl, n-C16:1) + ATP → ADP + H+ + 1,2-dihexadec-9-enoyl-sn-glycerol 3-phosphate in the cytosol. diacylglycerol kinase (n-C16:1) (EC 2.7.1.107), encoded by Bacteroides_rodentium_JCM_16496__.RAST.CDS.4527.
- 1,2-Diacyl-sn-glycerol (dioctadecanoyl, n-C18:0) + ATP → ADP + H+ + 1,2-dioctadecanoyl-sn-glycerol 3-phosphate in the cytosol. diacylglycerol kinase (n-C18:0) (EC 2.7.1.107), encoded by Bacteroides_rodentium_JCM_16496__.RAST.CDS.4527.
- 1,2-Diacyl-sn-glycerol (dioctadec-11-enoyl, n-C18:1) + ATP → ADP + H+ + 1,2-dioctadec-11-enoyl-sn-glycerol 3-phosphate in the cytosol. diacylglycerol kinase (n-C18:1) (EC 2.7.1.107), encoded by Bacteroides_rodentium_JCM_16496__.RAST.CDS.4527.
- sn-Glycero-3-phosphocholine + H2O → Choline + Glycerol 3-phosphate + H+ in the cytosol. Glycerophosphodiester Phosphodiesterase (Glycerophosphocholine) (EC 3.1.4.2, 3.1.4.46), encoded by Bacteroides_rodentium_JCM_16496__.RAST.CDS.4607 or Bacteroides_rodentium_JCM_16496__.RAST.CDS.4608 or Bacteroides_rodentium_JCM_16496__.RAST.CDS.4380.
- sn-Glycero-3-phosphoethanolamine + H2O → Ethanolamine + Glycerol 3-phosphate + H+ in the cytosol. Glycerophosphodiester phosphodiesterase (Glycerophosphoethanolamine) (EC 3.1.4.46), encoded by Bacteroides_rodentium_JCM_16496__.RAST.CDS.4607 or Bacteroides_rodentium_JCM_16496__.RAST.CDS.4380 or Bacteroides_rodentium_JCM_16496__.RAST.CDS.4608.
- Glycerophosphoglycerol + H2O → Glycerol 3-phosphate + Glycerol + H+ in the cytosol. Glycerophosphodiester phosphodiesterase (Glycerophosphoglycerol) (EC 3.1.4.46), encoded by Bacteroides_rodentium_JCM_16496__.RAST.CDS.4380 or Bacteroides_rodentium_JCM_16496__.RAST.CDS.4608 or Bacteroides_rodentium_JCM_16496__.RAST.CDS.4607.
- 1,2-Dianteisoheptadecanoyl-sn-glycerol + ATP → ADP + H+ + 1,2-dianteisoheptadecanoyl-sn-glycerol 3-phosphate (14-methyl-hexadecanoyl, anteiso-C17) in the cytosol. anteisoheptadecanoyl-Diacylglycerol kinase (EC 2.7.1.107), encoded by Bacteroides_rodentium_JCM_16496__.RAST.CDS.4527.
- 1,2-Dianteisopentadecanoyl-sn-glycerol + ATP → ADP + H+ + 1,2-dianteisopentadecanoyl-sn-glycerol 3-phosphate (12-methyl-tetradecanoyl, anteiso-C15) in the cytosol. anteisopentadecanoyl-Diacylglycerol kinase (EC 2.7.1.107), encoded by Bacteroides_rodentium_JCM_16496__.RAST.CDS.4527.
- 1,2-Diisoheptadecanoyl-sn-glycerol + ATP → ADP + H+ + 1,2-diisoheptadecanoyl-sn-glycerol 3-phosphate (15-methyl-hexadecanoyl, iso-C17) in the cytosol. isoheptadecanoyl-Diacylglycerol kinase (EC 2.7.1.107), encoded by Bacteroides_rodentium_JCM_16496__.RAST.CDS.4527.
- 1,2-Diisohexadecanoyl-sn-glycerol + ATP → ADP + H+ + 1,2-diisohexadecanoyl-sn-glycerol 3-phosphate (14-methyl-pentadecanoyl, iso-C16) in the cytosol. isohexadecanoyl-Diacylglycerol kinase (EC 2.7.1.107), encoded by Bacteroides_rodentium_JCM_16496__.RAST.CDS.4527.
- 1,2-Diisopentadecanoyl-sn-glycerol + ATP → ADP + H+ + 1,2-diisopentadecanoyl-sn-glycerol 3-phosphate (13-methyl-tetradecanoyl, iso-C15) in the cytosol. isopentadecanoyl-Diacylglycerol kinase (EC 2.7.1.107), encoded by Bacteroides_rodentium_JCM_16496__.RAST.CDS.4527.
- 1,2-Diisotetradecanoyl-sn-glycerol + ATP → ADP + H+ + 1,2-diisotetradecanoyl-sn-glycerol 3-phosphate (12-methyl-tridecanoyl, iso-C14) in the cytosol. isotetradecanoyl-Diacylglycerol kinase (EC 2.7.1.107), encoded by Bacteroides_rodentium_JCM_16496__.RAST.CDS.4527.